EMBL GEMs Stanieria cyanosphaera PCC 7437: Central Metabolism
Organism: Stanieria cyanosphaera PCC 7437
4 reactions and 7 genes.
The model file names no subsystems; reactions are grouped by the subsystem or pathway that their identifiers have in BiGG, VMH, KEGG or MetaCyc, so a group may be only a fragment of its pathway.

1. Fumarate reductase / succinate dehydrogenase (irreversible) (periplasmic, membrane potential dissipating)
   Menaquinone 8 [cytosol] + Succinate [cytosol] + 2 H+ [periplasm] -> Fumarate [cytosol] + 2 H+ [cytosol] + Menaquinol 8 [cytosol]
   Genes: WP_015192599.1 and WP_015192654.1 and WP_015193770.1

2. Glycerol-3-phosphate dehydrogenase (FAD), EC 1.1.99.5
   FAD + Glycerol 3-phosphate -> Dihydroxyacetone phosphate + FADH2  (cytosol)
   Genes: WP_015193218.1

3. Inositol 2-dehydrogenase, EC 1.1.1.18
   Myo-Inositol + NAD+ -> H+ + NADH + 2-Inosose  (cytosol)
   Genes: WP_051036094.1

4. Ribulose-bisphosphate carboxylase, EC 4.1.1.39
   CO2 + H2O + D-Ribulose 1,5-bisphosphate -> 2 3-Phospho-D-glycerate + 2 H+  (cytosol)
   Genes: WP_015191616.1 and WP_015191618.1